Target: Esf1
Organism: Rattus norvegicus (translated from human by orthology)
Identifier: Q76MT4
Protein name: ESF1 homolog

Regulation collected from pathway and interaction resources:
- A0A0G2JSI8 regulates transcription of Esf1 [HTRIdb; PMID 20610535]